Organism: Oenanthe oenanthe. Proteins placed by automatic annotation (unreviewed entries).

Other members. Genes: Pisd (OENOEN_R10573, A0A7L1E0M6), Pcyt2 (OENOEN_R04773, A0A7L1EFX0)

Pathway: phosphatidylethanolamine biosynthesis (phospholipid metabolism) in Oenanthe oenanthe.
